MapMan bin: Chromatin organisation > post-translational histone modification > histone arginine methylation > TDRD3-TOP3B methyl-arginine reader complex > topoisomerase component TOP3b
Species: Setaria italica
Database: MapMan bin assignment (PLAZA 5.0)
Identifier: 12.3.4.3.2
Parent bin: Chromatin organisation > post-translational histone modification > histone arginine methylation > TDRD3-TOP3B methyl-arginine reader complex

Genes assigned to this bin (1):
- Seita.2G262400
